A KEGG organism pathway
Organism: Shewanella oncorhynchi (Prokaryotes > Bacteria > other Gammaproteobacteria > Shewanella)
Projected from a reference pathway through KEGG orthologs, so not all of it need apply to this organism.

## Reaction sequence 1
Step 1: UDP-glucose => UDP-glucuronate. UDP-glucose + H2O + 2 NAD+ <=> UDP-glucuronate + 2 NADH + 2 H+ (R00286, EC 1.1.1.22). Catalysed by UDPglucose 6-dehydrogenase: RA178_07570.
Step 2: UDP-glucuronate <=> UDP-D-galacturonate (R01385, EC 5.1.3.6). Catalysed by UDP-glucuronate 4-epimerase: RA178_07565, RA178_07575.

The pathway described above: Ascorbate and aldarate metabolism - Shewanella oncorhynchi
KEGG pathway sog00053
Class: Metabolism > Carbohydrate metabolism

## Modules complete in this genome
  UDP-GlcA/GalA biosynthesis, UDP-Glc => UDP-GlcA => UDP-GalA (M00999)
